UDP-N-acetyl-alpha-D-glucosamine biosynthesis in Legionella jordanis

Class: Nucleotide-sugar biosynthesis. Proteins placed by automatic annotation (unreviewed entries).

Sub-pathway: UDP-N-acetyl-alpha-D-glucosamine from N-acetyl-alpha-D-glucosamine 1-phosphate
Step 1 of 1: UDP-N-acetylglucosamine diphosphorylase (EC 2.7.7.23); glucosamine-1-phosphate N-acetyltransferase (EC 2.3.1.157). Genes: glmU (Ljor_2112, A0A0W0VCH0)
  N-acetyl-alpha-D-glucosamine 1-phosphate + UTP + H(+) = UDP-N-acetyl-alpha-D-glucosamine + diphosphate [RHEA:13509]
  alpha-D-glucosamine 1-phosphate + acetyl-CoA = N-acetyl-alpha-D-glucosamine 1-phosphate + CoA + H(+) [RHEA:13725]
